A KEGG organism pathway
Organism: Lacticaseibacillus huelsenbergensis (Prokaryotes > Bacteria > Bacilli > Lacticaseibacillus)
Projected from a reference pathway through KEGG orthologs, so not all of it need apply to this organism.
Only part of this genome's gene assignments is listed here.

[Reactions]
* UDP-N-acetyl-3-(1-carboxyvinyl)-D-glucosamine => UDP-N-acetylmuramate. UDP-N-acetylmuramate + NAD+ <=> UDP-N-acetyl-3-(1-carboxyvinyl)-D-glucosamine + NADH + H+ (R03191, EC 1.3.1.98). Catalysed by UDP-N-acetylmuramate dehydrogenase: murB (LHUE1_002052).
* UDP-N-acetylmuramate => UDP-N-acetylmuramoyl-L-alanine. ATP + UDP-N-acetylmuramate + L-Alanine <=> ADP + Orthophosphate + UDP-N-acetylmuramoyl-L-alanine (R03193, EC 6.3.2.8). Catalysed by UDP-N-acetylmuramate--alanine ligase: murC (LHUE1_002749).
* UDP-N-acetylmuramoyl-L-alanine => UDP-N-acetylmuramoyl-L-alanyl-D-glutamate. ATP + UDP-N-acetylmuramoyl-L-alanine + D-Glutamate <=> ADP + Orthophosphate + UDP-N-acetylmuramoyl-L-alanyl-D-glutamate (R02783, EC 6.3.2.9). Catalysed by UDP-N-acetylmuramoylalanine--D-glutamate ligase: murD (LHUE1_002343).
* UDPMurNAc(oyl-L-Ala-D-gamma-Glu-L-Lys-D-Ala-D-Ala) + di-trans,poly-cis-Undecaprenyl phosphate => MurAc(oyl-L-Ala-D-gamma-Glu-L-Lys-D-Ala-D-Ala)-diphospho-undecaprenol. UDPMurNAc(oyl-L-Ala-D-gamma-Glu-L-Lys-D-Ala-D-Ala) + di-trans,poly-cis-Undecaprenyl phosphate <=> UMP + MurAc(oyl-L-Ala-D-gamma-Glu-L-Lys-D-Ala-D-Ala)-diphospho-undecaprenol (R05629, EC 2.7.8.13). Catalysed by phospho-N-acetylmuramoyl-pentapeptide-transferase: mraY (LHUE1_002342).
* MurAc(oyl-L-Ala-D-gamma-Glu-L-Lys-D-Ala-D-Ala)-diphospho-undecaprenol => Undecaprenyl-diphospho-N-acetylmuramoyl-(N-acetylglucosamine)-L-alanyl-gamma-D-glutamyl-L-lysyl-D-alanyl-D-alanine. MurAc(oyl-L-Ala-D-gamma-Glu-L-Lys-D-Ala-D-Ala)-diphospho-undecaprenol + UDP-N-acetyl-alpha-D-glucosamine <=> Undecaprenyl-diphospho-N-acetylmuramoyl-(N-acetylglucosamine)-L-alanyl-gamma-D-glutamyl-L-lysyl-D-alanyl-D-alanine + UDP (R05662, EC 2.4.1.227). Catalysed by UDP-N-acetylglucosamine--N-acetylmuramyl-(pentapeptide) pyrophosphoryl-undecaprenol N-acetylglucosamine transferase: murG (LHUE1_002344).
* Undecaprenyl-diphospho-N-acetylmuramoyl-(N-acetylglucosamine)-L-alanyl-gamma-D-glutamyl-L-lysyl-D-alanyl-D-alanine => Undecaprenyl-diphospho-N-acetylmuramoyl-(N-acetylglucosamine)-L-alanyl-D-isoglutaminyl-L-lysyl-D-alanyl-D-alanine. ATP + Undecaprenyl-diphospho-N-acetylmuramoyl-(N-acetylglucosamine)-L-alanyl-gamma-D-glutamyl-L-lysyl-D-alanyl-D-alanine + Ammonia <=> ADP + Orthophosphate + Undecaprenyl-diphospho-N-acetylmuramoyl-(N-acetylglucosamine)-L-alanyl-D-isoglutaminyl-L-lysyl-D-alanyl-D-alanine (R05030, EC 6.3.5.13). Catalysed by lipid II isoglutaminyl synthase (glutamine-hydrolysing): LHUE1_001286.
* UDP-N-acetylmuramoyl-L-alanyl-D-glutamate => UDP-N-acetylmuramoyl-L-alanyl-gamma-D-glutamyl-meso-2,6-diaminopimelate. ATP + UDP-N-acetylmuramoyl-L-alanyl-D-glutamate + meso-2,6-Diaminoheptanedioate <=> ADP + Orthophosphate + UDP-N-acetylmuramoyl-L-alanyl-gamma-D-glutamyl-meso-2,6-diaminopimelate (R02788, EC 6.3.2.13). Catalysed by UDP-N-acetylmuramoyl-L-alanyl-D-glutamate--2,6-diaminopimelate ligase: LHUE1_001305.
* UDP-N-acetylmuramoyl-L-alanyl-D-glutamyl-6-carboxy-L-lysyl-D-alanyl-D-alanine + di-trans,poly-cis-Undecaprenyl phosphate => Undecaprenyl-diphospho-N-acetylmuramoyl-L-alanyl-D-glutamyl-meso-2,6-diaminopimeloyl-D-alanyl-D-alanine. UDP-N-acetylmuramoyl-L-alanyl-D-glutamyl-6-carboxy-L-lysyl-D-alanyl-D-alanine + di-trans,poly-cis-Undecaprenyl phosphate <=> UMP + Undecaprenyl-diphospho-N-acetylmuramoyl-L-alanyl-D-glutamyl-meso-2,6-diaminopimeloyl-D-alanyl-D-alanine (R05630, EC 2.7.8.13). Catalysed by phospho-N-acetylmuramoyl-pentapeptide-transferase: mraY.
* Undecaprenyl-diphospho-N-acetylmuramoyl-L-alanyl-D-glutamyl-meso-2,6-diaminopimeloyl-D-alanyl-D-alanine => Undecaprenyl-diphospho-N-acetylmuramoyl-(N-acetylglucosamine)-L-alanyl-D-glutamyl-meso-2,6-diaminopimeloyl-D-alanyl-D-alanine. Undecaprenyl-diphospho-N-acetylmuramoyl-L-alanyl-D-glutamyl-meso-2,6-diaminopimeloyl-D-alanyl-D-alanine + UDP-N-acetyl-alpha-D-glucosamine <=> Undecaprenyl-diphospho-N-acetylmuramoyl-(N-acetylglucosamine)-L-alanyl-D-glutamyl-meso-2,6-diaminopimeloyl-D-alanyl-D-alanine + UDP (R05032, EC 2.4.1.227). Catalysed by UDP-N-acetylglucosamine--N-acetylmuramyl-(pentapeptide) pyrophosphoryl-undecaprenol N-acetylglucosamine transferase: murG.
* UDP-N-acetyl-3-(1-carboxyvinyl)-D-glucosamine => UDP-N-acetylmuramate. UDP-N-acetylmuramate + NADP+ <=> UDP-N-acetyl-3-(1-carboxyvinyl)-D-glucosamine + NADPH + H+ (R03192, EC 1.3.1.98). Catalysed by UDP-N-acetylmuramate dehydrogenase: murB.

[Other genes on the map]
* LHUE1_002384: FtsW/RodA/SpoVE family cell cycle protein [K03588; EC 2.4.99.28]
* LHUE1_001869: transglycosylase domain-containing protein [K03693]
* LHUE1_002537: PBP1A family penicillin-binding protein [K05366; EC 2.4.99.28, 3.4.16.4]
* LHUE1_002341: penicillin-binding protein [K08724]

This pathway is Peptidoglycan biosynthesis - Lacticaseibacillus huelsenbergensis.
KEGG pathway lhn00550
Class: Metabolism > Glycan biosynthesis and metabolism
